EMBL GEMs Paraburkholderia caballeronis TNe 841: Glycine, serine, alanine, and threonine metabolism
Organism: Paraburkholderia caballeronis TNe 841
4 reactions and 4 genes.
The model file names no subsystems; reactions are grouped by the subsystem or pathway that their identifiers have in BiGG, VMH, KEGG or MetaCyc, so a group may be only a fragment of its pathway.

- L-2-Amino-3-oxobutanoate + CoA -> Acetyl-CoA + Glycine in the cytosol. Glycine C acetyltransferase  irreversible (EC 2.3.1.37), encoded by WP_090548626.1.
- L-Homoserine + NAD+ <-> L-Aspartate 4-semialdehyde + H+ + NADH in the cytosol. HSDx (EC 1.1.1.3), encoded by WP_090544578.1.
- L-Allo-threonine -> Acetaldehyde + Glycine in the cytosol. L-allo-Threonine Aldolase (EC 4.1.2.5), encoded by WP_090542641.1 or WP_090548954.1.
- L-Threonine -> Acetaldehyde + Glycine in the cytosol. Threonine aldolase (EC 4.1.2.5), encoded by WP_090542641.1 or WP_090548954.1.

Genes: WP_090548626.1, WP_090544578.1, WP_090542641.1, WP_090548954.1